A KEGG organism pathway
Organism: Zobellia laminariae (Prokaryotes > Bacteria > Bacteroidota > Zobellia)
Derived from the reference map by orthology, which does not show that the pathway is active here.
Only part of this genome's gene assignments is listed here.

Reaction sequence 1 (genes listed for only part of it)
(1) Lycopene => gamma-Carotene. Reaction R05341.
(2) gamma-Carotene => beta-Carotene. Reaction R03824.
(3) beta-Carotene => beta-Cryptoxanthin. beta-Carotene + 2 Reduced ferredoxin + H+ + Oxygen <=> beta-Cryptoxanthin + 2 Oxidized ferredoxin + H2O (R07558, EC 1.14.15.24). Catalysed by beta-carotene 3-hydroxylase: Q5W13_14890.
(4) beta-Cryptoxanthin => Zeaxanthin. beta-Cryptoxanthin + 2 Reduced ferredoxin + H+ + Oxygen <=> Zeaxanthin + 2 Oxidized ferredoxin + H2O (R07559, EC 1.14.15.24). Catalysed by beta-carotene 3-hydroxylase: Q5W13_14890.

Further reactions
- Geranylgeranyl diphosphate => Prephytoene diphosphate. 2 Geranylgeranyl diphosphate <=> Diphosphate + Prephytoene diphosphate (R02065, EC 2.5.1.32). Catalysed by 15-cis-phytoene synthase: Q5W13_14895.
- Prephytoene diphosphate => 15-cis-Phytoene. Prephytoene diphosphate <=> Diphosphate + 15-cis-Phytoene (R04218, EC 2.5.1.32). Catalysed by 15-cis-phytoene synthase: Q5W13_14895.
- 4,4'-Diaponeurosporen-4-al => 4,4'-Diaponeurosporenic acid. 4,4'-Diaponeurosporen-4-al + Reduced acceptor + Oxygen <=> 4,4'-Diaponeurosporenic acid + Acceptor + H2O (R09728, EC 1.2.99.-). Catalysed by diapolycopene oxygenase: crtI (Q5W13_18300).
- alpha-Carotene => Zeinoxanthin. alpha-Carotene + 2 Reduced ferredoxin + H+ + Oxygen <=> Zeinoxanthin + 2 Oxidized ferredoxin + H2O (R07530, EC 1.14.15.24). Catalysed by beta-carotene 3-hydroxylase: Q5W13_14890.
- Canthaxanthin => Phoenicoxanthin. Canthaxanthin + 2 Reduced ferredoxin + H+ + Oxygen <=> Phoenicoxanthin + 2 Oxidized ferredoxin + H2O (R07568, EC 1.14.15.24). Catalysed by beta-carotene 3-hydroxylase: Q5W13_14890.
- Phoenicoxanthin => Astaxanthin. Phoenicoxanthin + 2 Reduced ferredoxin + H+ + Oxygen <=> Astaxanthin + 2 Oxidized ferredoxin + H2O (R07572, EC 1.14.15.24). Catalysed by beta-carotene 3-hydroxylase: Q5W13_14890.
- Prephytoene diphosphate => 15-cis-Phytoene. Prephytoene diphosphate <=> all-trans-Phytoene + Diphosphate (R07270, EC 2.5.1.32). Catalysed by 15-cis-phytoene synthase: Q5W13_14895.
- 4,4'-Diaponeurosporene => 4,4'-Diaponeurosporenic acid. 4,4'-Diaponeurosporene + 3 Reduced acceptor + 3 Oxygen <=> 4,4'-Diaponeurosporenic acid + 3 Acceptor + 4 H2O (R07654). Catalysed by diapolycopene oxygenase: crtI.
- 4,4'-Diapolycopene => 4,4'-Diapolycopenedial. 4,4'-Diapolycopene + 4 Reduced acceptor + 4 Oxygen <=> 4,4'-Diapolycopenedial + 4 Acceptor + 6 H2O (R09671, EC 1.14.99.44). Catalysed by diapolycopene oxygenase: crtI.
- alpha-Cryptoxanthin => Lutein. alpha-Cryptoxanthin + 2 Reduced ferredoxin + H+ + Oxygen <=> Lutein + 2 Oxidized ferredoxin + H2O (R07851, EC 1.14.15.24). Catalysed by beta-carotene 3-hydroxylase: Q5W13_14890.
- Echinenone => 3'-Hydroxyechinenone. Echinenone + 2 Reduced ferredoxin + H+ + Oxygen <=> 3'-Hydroxyechinenone + 2 Oxidized ferredoxin + H2O (R07561, EC 1.14.15.24). Catalysed by beta-carotene 3-hydroxylase: Q5W13_14890.
- 3'-Hydroxyechinenone => Adonixanthin. 3'-Hydroxyechinenone + 2 Reduced ferredoxin + H+ + Oxygen <=> Adonixanthin + 2 Oxidized ferredoxin + H2O (R07569, EC 1.14.15.24). Catalysed by beta-carotene 3-hydroxylase: Q5W13_14890.
- Echinenone => 3-Hydroxyechinenone. Echinenone + 2 Reduced ferredoxin + H+ + Oxygen <=> 3-Hydroxyechinenone + 2 Oxidized ferredoxin + H2O (R07562, EC 1.14.15.24). Catalysed by beta-carotene 3-hydroxylase: Q5W13_14890.
- 3-Hydroxyechinenone => Adonixanthin. 3-Hydroxyechinenone + 2 Reduced ferredoxin + H+ + Oxygen <=> Adonixanthin + 2 Oxidized ferredoxin + H2O (R07570, EC 1.14.15.24). Catalysed by beta-carotene 3-hydroxylase: Q5W13_14890.

The pathway described above: Carotenoid biosynthesis - Zobellia laminariae
KEGG pathway zla00906
Class: Metabolism > Metabolism of terpenoids and polyketides
